A KEGG organism pathway
Organism: Pseudohalocynthiibacter aestuariivivens (Prokaryotes > Bacteria > Alphaproteobacteria > Pseudohalocynthiibacter)
The steps and any description are KEGG's general ones. This genome's genes are matched to them by orthology.

## Reaction sequence 1 (genes listed for only part of it)
1) Acetyl-CoA => Malonyl-CoA. ATP + Acetyl-CoA + HCO3- <=> ADP + Orthophosphate + Malonyl-CoA (R00742, EC 6.4.1.2). Catalysed by acetyl-CoA carboxylase, biotin carboxylase subunit: accC (G5B38_05805); acetyl-CoA carboxylase carboxyl transferase subunit alpha: G5B38_10485; acetyl-CoA carboxylase carboxyl transferase subunit beta: G5B38_14490; acetyl-CoA carboxylase biotin carboxyl carrier protein: accB (G5B38_05800).
2) Malonyl-CoA => 3-Oxopropanoate. Reaction R00740. No gene is listed for this step.
3) 3-Oxopropanoate => 3-Hydroxypropanoate. Reaction R09289. No gene is listed for this step.
4) 3-Hydroxypropanoate => 3-Hydroxypropionyl-CoA. Reaction R09286. No gene is listed for this step.
5) 3-Hydroxypropionyl-CoA => Propenoyl-CoA. Reaction R03045. No gene is listed for this step.
6) Propenoyl-CoA => Propanoyl-CoA. Reaction R00919. No gene is listed for this step.
7) Propanoyl-CoA => (S)-Methylmalonyl-CoA. Reaction R01859. No gene is listed for this step.
8) (S)-Methylmalonyl-CoA => (R)-Methylmalonyl-CoA. (R)-Methylmalonyl-CoA <=> (S)-Methylmalonyl-CoA (R02765, EC 5.1.99.1). Catalysed by methylmalonyl-CoA/ethylmalonyl-CoA epimerase: mce (G5B38_16915).
9) (R)-Methylmalonyl-CoA <=> Succinyl-CoA (R00833, EC 5.4.99.2). Catalysed by methylmalonyl-CoA mutase: scpA (G5B38_18520).
10) Succinyl-CoA => Succinate. Reaction R00406. No gene is listed for this step.
11) Succinate <=> Fumarate. Quinone + Succinate <=> Hydroquinone + Fumarate (R02164, EC 1.3.5.1). Catalysed by succinate dehydrogenase flavoprotein subunit: G5B38_15530; succinate dehydrogenase iron-sulfur subunit: G5B38_15545; succinate dehydrogenase cytochrome b subunit: sdhC (G5B38_15520); succinate dehydrogenase membrane anchor subunit: sdhD (G5B38_15525).
12) Fumarate <=> (S)-Malate. (S)-Malate <=> Fumarate + H2O (R01082, EC 4.2.1.2). Catalysed by fumarate hydratase, class II: fumC (G5B38_03375).
13) (S)-Malate => L-Malyl-CoA. Reaction R00406. No gene is listed for this step.
14) L-Malyl-CoA <=> Acetyl-CoA + Glyoxylate (R00473, EC 4.1.3.24). Catalysed by malyl-CoA/(S)-citramalyl-CoA lyase: G5B38_01665, G5B38_14245.
15) From the product of step 6: Propanoyl-CoA => L-erythro-3-Methylmalyl-CoA. Propanoyl-CoA + Glyoxylate <=> L-erythro-3-Methylmalyl-CoA (R00934, EC 4.1.3.24). Catalysed by malyl-CoA/(S)-citramalyl-CoA lyase: G5B38_01665, G5B38_14245.
16) L-erythro-3-Methylmalyl-CoA => 2-Methylfumaryl-CoA. L-erythro-3-Methylmalyl-CoA <=> 2-Methylfumaryl-CoA + H2O (R05076, EC 4.2.1.148). Catalysed by 2-methylfumaryl-CoA hydratase: G5B38_15505.
17) 2-Methylfumaryl-CoA => 3-Methylfumaryl-CoA. Reaction R09283. No gene is listed for this step.
18) 3-Methylfumaryl-CoA => (3S)-Citramalyl-CoA. 3-Methylfumaryl-CoA + H2O <=> (3S)-Citramalyl-CoA (R09282, EC 4.2.1.153). Catalysed by 3-methylfumaryl-CoA hydratase: G5B38_13720.
19) (3S)-Citramalyl-CoA <=> Acetyl-CoA + Pyruvate (R00237, EC 4.1.3.25). Catalysed by malyl-CoA/(S)-citramalyl-CoA lyase: G5B38_01665, G5B38_14245.

## Reaction sequence 2 (genes listed for only part of it)
1) Acetyl-CoA => Pyruvate. Reaction R01196 or R10866. No gene is listed for this step.
2) Pyruvate => Phosphoenolpyruvate. ATP + Pyruvate + Orthophosphate <=> AMP + Phosphoenolpyruvate + Diphosphate (R00206, EC 2.7.9.1). Catalysed by pyruvate, orthophosphate dikinase: G5B38_09525.
3) Phosphoenolpyruvate => Oxaloacetate. Reaction R00345. No gene is listed for this step.
  Alternative to steps 2-3: Pyruvate => Oxaloacetate. ATP + Pyruvate + HCO3- <=> ADP + Orthophosphate + Oxaloacetate (R00344, EC 6.4.1.1). Catalysed by pyruvate carboxylase: G5B38_18415.
4) Oxaloacetate => (S)-Malate. (S)-Malate + NAD+ <=> Oxaloacetate + NADH + H+ (R00342, EC 1.1.1.37). Catalysed by malate dehydrogenase: mdh (G5B38_15470).
5) (S)-Malate <=> Fumarate. Reaction R01082 (fumC), as in step 12 of reaction sequence 1.
6) Fumarate <=> Succinate. Reaction R02164 (G5B38_15530, G5B38_15545, sdhC, sdhD), as in step 11 of reaction sequence 1.
7) Succinate => Succinyl-CoA. ATP + Succinate + CoA <=> ADP + Orthophosphate + Succinyl-CoA (R00405, EC 6.2.1.5). Catalysed by succinyl-CoA synthetase alpha subunit: sucD (G5B38_15430); succinyl-CoA synthetase beta subunit: sucC (G5B38_15445).
8) Succinyl-CoA => 2-Oxoglutarate. Reaction R01197. No gene is listed for this step.
9) 2-Oxoglutarate => Isocitrate. Isocitrate + NADP+ <=> 2-Oxoglutarate + CO2 + NADPH + H+ (R00267, EC 1.1.1.42). Catalysed by isocitrate dehydrogenase: G5B38_02195, G5B38_02200.
10) Isocitrate => cis-Aconitate. Isocitrate <=> cis-Aconitate + H2O (R01900, EC 4.2.1.3). Catalysed by aconitate hydratase A / 2-methylisocitrate dehydratase: acnA (G5B38_05380), acnA (G5B38_07280).
11) cis-Aconitate => Citrate. Citrate <=> cis-Aconitate + H2O (R01325, EC 4.2.1.3). Catalysed by aconitate hydratase A / 2-methylisocitrate dehydratase: acnA.
12) Citrate => (3S)-Citryl-CoA. Reaction R01322. No gene is listed for this step.
13) (3S)-Citryl-CoA => Oxaloacetate + Acetyl-CoA. Reaction R00354. No gene is listed for this step.

## Further reactions
  Acetoacetyl-CoA => Acetyl-CoA. 2 Acetyl-CoA <=> CoA + Acetoacetyl-CoA (R00238, EC 2.3.1.9). Catalysed by acetyl-CoA C-acetyltransferase: G5B38_06055, G5B38_08860, G5B38_10200, G5B38_11325, G5B38_14895, G5B38_15880.
  Formate + Tetrahydrofolate => 10-Formyltetrahydrofolate. Tetrahydrofolate + Formate + ATP <=> ADP + Orthophosphate + 10-Formyltetrahydrofolate (R00943, EC 6.3.4.3). Catalysed by formate--tetrahydrofolate ligase: G5B38_15155.
  10-Formyltetrahydrofolate => 5,10-Methenyltetrahydrofolate. 5,10-Methenyltetrahydrofolate + H2O <=> 10-Formyltetrahydrofolate + H+ (R01655, EC 3.5.4.9). Catalysed by methylenetetrahydrofolate dehydrogenase (NADP+) / methenyltetrahydrofolate cyclohydrolase: folD (G5B38_15165).
  5,10-Methenyltetrahydrofolate => 5,10-Methylenetetrahydrofolate. 5,10-Methylenetetrahydrofolate + NADP+ <=> 5,10-Methenyltetrahydrofolate + NADPH (R01220, EC 1.5.1.5). Catalysed by methylenetetrahydrofolate dehydrogenase (NADP+) / methenyltetrahydrofolate cyclohydrolase: folD.
  5,10-Methylenetetrahydrofolate => 5-Methyltetrahydrofolate. 5-Methyltetrahydrofolate + NAD+ <=> 5,10-Methylenetetrahydrofolate + NADH + H+ (R07168, EC 1.5.1.54). Catalysed by methylenetetrahydrofolate reductase (NADH): G5B38_00880, metF (G5B38_07395).
  Acetyl phosphate <=> Acetate. ATP + Acetate <=> ADP + Acetyl phosphate (R00315, EC 2.7.2.1). Catalysed by acetate kinase: G5B38_14030, G5B38_18945.
  Acetate => Acetyl-CoA. ATP + Acetate + CoA <=> AMP + Diphosphate + Acetyl-CoA (R00235, EC 6.2.1.1). Catalysed by acetyl-CoA synthetase: G5B38_00405, acs (G5B38_05770).

This pathway is Carbon fixation pathways in prokaryotes - Pseudohalocynthiibacter aestuariivivens.
KEGG pathway paed00720
Class: Metabolism > Energy metabolism
